Regulon: BnaC06g01430D targets
Species: Brassica napus
Database: PlantRegMap
Method: promoter motif matches that lie in conserved elements or pass the FunTFBS conservation filter

Targets with a functional binding site (FunTFBS) (335):
BnaA01g00990D, BnaA01g01100D, BnaA01g09740D, BnaA01g18060D, BnaA01g23090D, BnaA01g23970D, BNAA01G26820D, BnaA01g27170D, BnaA01g28500D, BnaA01g30760D, BnaA02g08000D, BnaA02g08400D, BnaA02g11990D, BnaA02g15870D, BnaA02g18240D, BnaA02g19020D, BnaA02g25110D, BnaA02g26260D, BnaA02g30570D, BnaA02g33910D, BnaA03g00370D, BnaA03g02640D, BnaA03g04110D, BnaA03g04880D, BnaA03g04890D,
BnaA03g06200D, BnaA03g15910D, BnaA03g16200D, BnaA03g17270D, BnaA03g17450D, BnaA03g18060D, BnaA03g20810D, BnaA03g20820D, BnaA03g24730D, BnaA03g24950D, BnaA03g27020D, BnaA03g27210D, BnaA03g27220D, BnaA03g29360D, BnaA03g29370D, BnaA03g33950D, BnaA03g37080D, BnaA03g42630D, BnaA03g43160D, BnaA03g49880D, BnaA03g50210D, BnaA03g52550D, BnaA03g52830D, BNAA03G55340D, BnaA04g02720D,
BnaA04g02730D, BnaA04g03250D, BnaA04g04420D, BnaA04g04570D, BnaA04g20610D, BnaA04g28530D, BnaA04g28540D, BnaA04g28650D, BnaA05g02710D, BnaA05g05170D, BnaA05g06760D, BnaA05g06990D, BnaA05g09150D, BnaA05g09200D, BnaA05g11560D, BnaA05g12480D, BnaA05g12490D, BnaA05g17600D, BnaA05g21810D, BnaA05g22170D, BnaA05g22360D, BnaA05g23520D, BnaA05g25700D, BnaA05g26110D, BnaA05g30180D,
BnaA05g30600D, BnaA05g33910D, BnaA05g33920D, BnaA06g08120D, BnaA06g09770D, BnaA06g09830D, BnaA06g09970D, BnaA06g10820D, BnaA06g13350D, BnaA06g13700D, BnaA06g14730D, BnaA06g22360D, BnaA06g28660D, BnaA06g28930D, BnaA06g29710D, BnaA06g30070D, BnaA06g30530D, BnaA06g32680D, BnaA07g00460D, BnaA07g00690D, BnaA07g00700D, BnaA07g04640D, BnaA07g06760D, BnaA07g07110D, BnaA07g10960D,
BnaA07g16210D, BNAA07G19360D, BnaA07g22210D, BnaA07g22640D, BnaA07g24040D, BnaA07g26840D, BnaA07g27640D, BnaA07g27870D, BnaA07g27880D, BnaA07g30070D, BnaA07g31070D, BnaA07g31620D, BnaA07g32480D, BnaA07g34330D, BNAA07G36570D, BnaA07g37950D, BnaA08g18800D, BnaA08g21080D, BnaA08g21760D, BnaA08g22130D, BnaA08g24210D, BnaA08g24220D, BnaA08g28950D, BnaA08g31310D, BnaA09g00790D,
BnaA09g00830D, BnaA09g06680D, BnaA09g19570D, BnaA09g21170D, BnaA09g21890D, BNAA09G29880D, BnaA09g32570D, BnaA09g32580D, BnaA09g34840D, BnaA09g37090D, BnaA09g41660D, BnaA09g42610D, BnaA09g45290D, BnaA09g54980D, BnaA09g56650D, BnaA10g00450D, BNAA10G02700D, BnaA10g04270D, BnaA10g04530D, BnaA10g04850D, BnaA10g09240D, BnaA10g17670D, BnaA10g17680D, BnaA10g18160D, BNAA10G18860D,
BnaA10g22680D, BnaA10g23250D, BnaA10g25140D, BnaA10g26340D, BNAA10G29610D, BnaA10g29620D, BnaAnng01940D, BnaAnng05950D, BnaAnng16270D, BnaAnng21090D, BnaAnng22630D, BnaAnng26140D, BnaC01g02020D, BnaC01g02130D, BnaC01g11450D, BnaC01g11650D, BnaC01g21340D, BnaC01g28180D, BnaC01g28830D, BnaC01g29700D, BnaC01g33400D, BnaC01g34260D, BnaC02g00990D, BnaC02g07050D, BnaC02g16460D,
BnaC02g21190D, BnaC02g21350D, BnaC02g25200D, BnaC02g33110D, BnaC02g34180D, BnaC02g34410D, BnaC02g38170D, BnaC02g41890D, BnaC02g43610D, BnaC03g00270D, BNAC03G00470D, BnaC03g05700D, BnaC03g06620D, BnaC03g07970D, BnaC03g17300D, BnaC03g19040D, BnaC03g19460D, BnaC03g20750D, BnaC03g21580D, BnaC03g24870D, BnaC03g24880D, BnaC03g25260D, BnaC03g29340D, BnaC03g32000D, BnaC03g32210D,
BnaC03g36650D, BnaC03g39340D, BnaC03g51350D, BnaC03g55230D, BNAC03G56560D, BnaC03g56570D, BnaC03g61840D, BnaC03g68170D, BnaC03g72100D, BnaC03g73000D, BnaC04g02550D, BnaC04g02750D, BnaC04g04570D, BnaC04g07630D, BnaC04g10560D, BnaC04g10630D, BnaC04g11110D, BnaC04g24920D, BnaC04g26710D, BnaC04g27040D, BnaC04g27750D, BnaC04g38160D, BnaC04g41410D, BnaC04g44530D, BnaC04g44540D,
BnaC04g51810D, BnaC05g00510D, BnaC05g02030D, BnaC05g04500D, BnaC05g09380D, BnaC05g11590D, BnaC05g12330D, BnaC05g12660D, BnaC05g14910D, BNAC05G15020D, BnaC05g17280D, BnaC05g19070D, BNAC05G19980D, BnaC05g21520D, BnaC05g23580D, BnaC05g24870D, BNAC05G34990D, BnaC05g35610D, BnaC05g37220D, BnaC05g39600D, BnaC05g40210D, BnaC05g45060D, BnaC05g48760D, BnaC05g48770D, BnaC05g48990D,
BnaC06g15000D, BNAC06G18880D, BnaC06g22950D, BnaC06g23550D, BnaC06g26780D, BnaC06g30500D, BnaC06g30510D, BnaC06g34740D, BnaC06g35860D, BnaC06g36950D, BnaC06g38980D, BnaC06g38990D, BnaC06g39100D, BnaC06g41870D, BnaC06g42800D, BnaC07g00040D, BnaC07g08360D, BnaC07g11760D, BnaC07g14190D, BnaC07g14330D, BnaC07g17310D, BnaC07g20240D, BnaC07g26260D, BnaC07g27020D, BnaC07g27040D,
BnaC07g27660D, BnaC07g27740D, BnaC07g33730D, BnaC07g34000D, BnaC07g38790D, BnaC07g41450D, BnaC07g42240D, BnaC07g44290D, BnaC07g49810D, BnaC07g49820D, BnaC08g02230D, BnaC08g16510D, BnaC08g17020D, BnaC08g17030D, BnaC08g20040D, BNAC08G23440D, BnaC08g23450D, BnaC08g26010D, BnaC08g34930D, BnaC08g35060D, BnaC08g36960D, BNAC08G40060D, BnaC08g40070D, BnaC09g01130D, BnaC09g05040D,
BnaC09g11130D, BnaC09g11140D, BnaC09g23550D, BnaC09g24140D, BnaC09g40060D, BnaC09g41050D, BnaC09g41670D, BnaC09g44100D, BnaC09g47240D, BnaC09g47250D, BNAC09G50070D, BnaC09g53710D, BnaCnng00540D, BnaCnng02010D, BnaCnng02580D, BnaCnng06510D, BnaCnng07690D, BnaCnng11340D, BnaCnng17720D, BnaCnng19320D, BnaCnng30020D, BnaCnng40170D, BnaCnng41870D, BnaCnng43090D, BnaCnng45660D,
BnaCnng51520D, BnaCnng53800D, BnaCnng57150D, BnaCnng60520D, BnaCnng63080D, BnaCnng68020D, BNACNNG69290D, BnaCnng77080D, BnaUnng02290D, BnaUnng02910D
